Sulfur metabolism in unclassified Alistipes (metagenomic species pangenome msp_0764)
Subsystem of Gut microbiome atlas model msp_0764, a genome-scale metabolic model of unclassified Alistipes (metagenomic species pangenome msp_0764). It holds 3 reactions.
The model file names no subsystems; reactions are grouped by the subsystem or pathway that their identifiers have in BiGG, VMH, KEGG or MetaCyc, so a group may be only a fragment of its pathway.

- H2O + 3-phosphoadenylylsulfate => Phosphate + H+ + APS in the cytosol. 3'-Phospho-5'-adenylyl sulfate 3'(2')-phosphohydrolase (EC 3.1.3.7), no gene assigned.
- H2O + O2 + S => H+ + Sulfite in the cytosol. Sulfur:oxygen oxidoreductase (EC 1.13.11.18), no gene assigned.
- H2O + O2 + Sulfite => H2O2 + Sulfate + H+ in the cytosol. Sulfite:oxygen oxidoreductase (EC 1.8.3.1), no gene assigned.